# RNA biosynthesis > RNA polymerase II-dependent transcription > transcription co-activation > MEDIATOR complex > tail module > component MED14

Organism: Oryza alta
Source: MapMan bin assignment (PLAZA 5.0)

Genes assigned to this bin (4):
- GWHGAZTO047939
- GWHGAZTO050559
- GWHGAZTO094578
- GWHGAZTO097043

Identifier: 15.3.4.4.3.4
Parent bin: RNA biosynthesis > RNA polymerase II-dependent transcription > transcription co-activation > MEDIATOR complex > tail module
